Organism: Medicago truncatula
Source: MapMan bin assignment (PLAZA 5.0)

Genes assigned to this bin (1):
- Medtr2g022840

MapMan bin: Lipid metabolism > glycerolipid biosynthesis > cardiolipin > cardiolipin synthase
Identifier: 5.2.8.1
Parent bin: Lipid metabolism > glycerolipid biosynthesis > cardiolipin
